Organism: Aegilops tauschii
Source: MapMan bin assignment (PLAZA 5.0)

Genes assigned to this bin (2):
- AET6Gv20558500
- AET1Gv20116900

MapMan bin: RNA processing > messenger ribonucleoparticle (mRNP) export > mRNP remodeling > LOS4 helicase-regulatory factor (GLE1)
Identifier: 16.10.3.2
Parent bin: RNA processing > messenger ribonucleoparticle (mRNP) export > mRNP remodeling
